A KEGG organism pathway
Organism: Tistrella bauzanensis L16
Genes are placed on KEGG's reference pathway by orthology. The organism may not use every step.
Only part of this genome's gene assignments is listed here.

Reactions
L-Phenylalanine <=> Phenylpyruvate. L-Phenylalanine + 2-Oxoglutarate <=> Phenylpyruvate + L-Glutamate (R00694, EC 2.6.1.9). Catalysed by histidinol-phosphate aminotransferase: hisC (P7L64_23725).

Name of this pathway: Tropane, piperidine and pyridine alkaloid biosynthesis - Tistrella bauzanensis L16
KEGG pathway tbj00960
Class: Metabolism > Biosynthesis of other secondary metabolites
